Gluconeogenesis in Sphaceloma murrayae

Class: Carbohydrate biosynthesis. Proteins placed by automatic annotation (unreviewed entries).

Member: triose-phosphate isomerase (EC 5.3.1.1). Genes: CAC42_6358 (A0A2K1QMN7), CAC42_2539 (A0A2K1QWC8)
  D-glyceraldehyde 3-phosphate = dihydroxyacetone phosphate [RHEA:18585]
Member: phosphoenolpyruvate carboxykinase (ATP) (EC 4.1.1.49). Genes: CAC42_6699 (A0A2K1QG77)
  oxaloacetate + ATP = phosphoenolpyruvate + ADP + CO2 [RHEA:18617]
Member: pyruvate carboxylase (EC 6.4.1.1). Genes: CAC42_1287 (A0A2K1R2J0)
  hydrogencarbonate + pyruvate + ATP = oxaloacetate + ADP + phosphate + H(+) [RHEA:20844]
